L-threonine degradation via oxydo-reductase pathway in Phaeodactylibacter luteus

Class: Amino-acid degradation. Proteins placed by automatic annotation (unreviewed entries).

Sub-pathway: glycine from L-threonine
Step 2 of 2: glycine C-acetyltransferase (EC 2.3.1.29). Genes: kbl (FRY97_15250, A0A5C6RJT0)
  glycine + acetyl-CoA = (2S)-2-amino-3-oxobutanoate + CoA [RHEA:20736]
